Organism: Eucalyptus grandis
Source: EgrandisCyc enzyme list, placed on PMN pathways by enzyme name (computationally predicted pathway/genome database)

Reactions in order:
1. S-adenosyl-L-methionine + uroporphyrinogen-III => H+ + S-adenosyl-L-homocysteine + precorrin-1 (EC 2.1.1.107)
   enzyme: S-adenosyl-L-methionine:uroporphyrinogen-III C-methyltransferase, encoded by Eucgr.H00541
2. S-adenosyl-L-methionine + precorrin-1 => S-adenosyl-L-homocysteine + precorrin-2 (EC 2.1.1.107)
   enzyme: S-adenosyl-L-methionine:precorrin-1 C-methyltransferase, encoded by Eucgr.H00541
3. precorrin-2 + NAD+ => 2 H+ + sirohydrochlorin + NADH (EC 1.3.1.76)
   no enzyme is linked to this step in the database
4. sirohydrochlorin + Fe2+ => 2 H+ + siroheme (EC 4.99.1.4)
   enzyme: sirohydrochlorin ferrochelatase, encoded by Eucgr.J02232

Genes (2): Eucgr.H00541, Eucgr.J02232

The pathway described above is: siroheme biosynthesis

Identifier: PWY-5194
Pathway class: Porphyrin Compound Biosynthesis
Linked pathways: uroporphyrinogen-III -> tetrapyrrole biosynthesis I (from glutamate)
Evidence in the reference record: experimental

Summary (from the reference record of this pathway):
General background: Siroheme is an iron-containing isobacteriochlorin, a modified tetrapyrrole similar in structure to both heme and chlorophyll that was discovered in 1973 [PMID 4583265]. Siroheme is covalently coupled to an iron-sulfur cluster ([FeS]) to form an electronically integrated metallo-cofactor for delivering electrons to substrate. Siroheme biosynthesis starts by the same route as other tetrapyrroles (see tetrapyrrole biosynthesis I (from glutamate)) and branches out on the intermediate uroporphyrinogen-III. Methylation of uroporphyrinogen-III directs it toward siroheme biosynthesis (this pathway), a heme-like prosthetic group that is found in only two but indispensable plant enzymes, sulfite and nitrite reductases [PMID 9006913]. On the other side decarboxylation of uroporphyrinogen-III results in chlorophyllide a biosynthesis I (aerobic, light-dependent) [PMID 14633982] and/or heme biosynthesis II (anaerobic) [PMID 17416636]. About the pathway: For siroheme synthesis, methylation occurs at positions 2 and 7, forming dihydrosirohydrochlorin (also known as precorrin-2) [PMID 8953249] [PMID 9006913]. The enzyme that catalyzes this reaction(s), uroporphyrin III methyltransferase, requires S-adenosyl-L-methionine as a methyl donor, and has been located in the chloroplast which coincides with the localization of other tetrapyrrole biosynthetic enzymes as well as sulfite and nitrite reductase, for which siroheme constitutes a prosthetic group. For instance, through nitrate metabolism many diverse responses at the mRNA level in Arabidopsis thaliana have been demonstrated to occur that involve various enzymes of essential metabolic and signaling pathways [PMID 10948265]. In contrast to the trifunctional counterpart enzyme in bacteria the corresponding steps in plants are catalyzed by single enzymes [PMID 9006913]. The second step of the three step pathway to siroheme, the oxidation of precorrin-2 to sirohydrochlorin is catalyzed by precorrin-2 dehydrogenase, an enzyme that has not yet been characterized in plants. The final step, the chalation of ferrous iron to sirohydrochlorin forming siroheme is catalyzed by sirohydrochlorin ferrochelatase possessing an integral Fe-S center which has been discussed as indication to the close association with the metabolism of sulfur and iron [PMID 15545265].
